# Photosynthesis

Organism: Eucalyptus grandis
Source: MapMan bin assignment (PLAZA 5.0)

Photosynthesis > photophosphorylation (224):
Eucgr.A02745, Eucgr.A02746, Eucgr.A02747, Eucgr.B01006, Eucgr.B01008, Eucgr.B01572, Eucgr.B01895, Eucgr.B02051, Eucgr.C03526, Eucgr.C03960, Eucgr.C04130, Eucgr.D00321, Eucgr.E01113, Eucgr.E01114, Eucgr.E02404, Eucgr.E02606, Eucgr.E02607, Eucgr.E02608, Eucgr.E03967, Eucgr.F02062, Eucgr.F03245, Eucgr.F03556, Eucgr.G01505, Eucgr.G02234, Eucgr.H00828,
Eucgr.H02991, Eucgr.H03534, Eucgr.I00205, Eucgr.I02538, Eucgr.I02539, Eucgr.I02540, Eucgr.J01554, Eucgr.K00001, Eucgr.K01127, Eucgr.K01772, Eucgr.K03081, Eucgr.K03086, Eucgr.K03092, Eucgr.K03094, Eucgr.K03191, Eucgr.L00901, Eucgr.L02948, Eucgr.L03049, Eucgr.L03253, Eucgr.L03440, Eucgr.L03611, LOC104414439, LOC104414618, LOC104414679, LOC104415465,
LOC104415529, LOC104415657, LOC104415723, LOC104415735, LOC104417876, LOC104418117, LOC104418202, LOC104418238, LOC104418329, LOC104418568, LOC104418569, LOC104418635, LOC104418790, LOC104419072, LOC104419096, LOC104419275, LOC104419277, LOC104419424, LOC104419651, LOC104419910, LOC104419918, LOC104419978, LOC104420288, LOC104420646, LOC104421130,
LOC104421303, LOC104421384, LOC104421599, LOC104421798, LOC104421994, LOC104422276, LOC104422340, LOC104422352, LOC104422662, LOC104422808, LOC104423094, LOC104423096, LOC104423671, LOC104423750, LOC104424393, LOC104424434, LOC104424499, LOC104424516, LOC104424876, LOC104425120, LOC104425125, LOC104425181, LOC104425224, LOC104425264, LOC104425265,
LOC104425841, LOC104425915, LOC104425983, LOC104425984, LOC104426378, LOC104426439, LOC104426441, LOC104426897, LOC104426988, LOC104427457, LOC104429083, LOC104431277, LOC104432555, LOC104432572, LOC104432900, LOC104433221, LOC104433464, LOC104433673, LOC104433762, LOC104433798, LOC104433848, LOC104433866, LOC104433920, LOC104433956, LOC104433975,
LOC104434228, LOC104434588, LOC104434692, LOC104436432, LOC104437289, LOC104437454, LOC104437481, LOC104437528, LOC104437648, LOC104437926, LOC104438020, LOC104438344, LOC104438450, LOC104438552, LOC104439012, LOC104440214, LOC104440251, LOC104440663, LOC104440706, LOC104440741, LOC104440809, LOC104440810, LOC104440811, LOC104441149, LOC104441201,
LOC104441281, LOC104441433, LOC104441530, LOC104441813, LOC104441821, LOC104442147, LOC104442364, LOC104442447, LOC104443326, LOC104443375, LOC104443562, LOC104443618, LOC104444594, LOC104444821, LOC104445608, LOC104445658, LOC104445706, LOC104447896, LOC104448144, LOC104448229, LOC104448251, LOC104448260, LOC104448352, LOC104448387, LOC104448495,
LOC104448516, LOC104448660, LOC104448970, LOC104449058, LOC104449417, LOC104449529, LOC104449539, LOC104449645, LOC104449816, LOC104449885, LOC104449901, LOC104450023, LOC104450133, LOC104450161, LOC104450208, LOC104450223, LOC104450382, LOC104450545, LOC104450626, LOC104450629, LOC104450722, LOC104450748, LOC104450797, LOC104451664, LOC104452190,
LOC104452536, LOC104452655, LOC104452656, LOC104452696, LOC104452817, LOC104452932, LOC104453242, LOC104453526, LOC104453553, LOC104453690, LOC104453817, LOC104453858, LOC104454267, LOC104454269, LOC104454394, LOC104454516, LOC104454568, LOC104455535, LOC104456142, LOC104456450, LOC104456794, LOC104456878, LOC104457231, LOC120285894

Photosynthesis > calvin cycle (50):
LOC104450236, LOC104453379, LOC104421115, LOC104415378, LOC104433278, LOC104432508, LOC104425987, LOC104421754, LOC104442447, LOC104448945, LOC104418911, LOC104438010, LOC104425787, LOC104444259, LOC104433762, LOC104427804, Eucgr.B00941, LOC104422322, LOC104422476, LOC104426435, LOC104432900, LOC104433100, LOC104434604, LOC104453858, LOC104437678,
Eucgr.B01036, LOC104441335, LOC104445680, LOC104436690, LOC104435953, LOC104433841, LOC104433102, LOC104422107, LOC104421781, LOC104421262, LOC104420003, LOC104419073, Eucgr.L03031, LOC104448686, Eucgr.B01051, LOC104421515, LOC104432694, LOC104442381, LOC104418904, LOC104442251, LOC104453926, LOC104453927, LOC104442252, LOC104421913, LOC104433167

Photosynthesis > photorespiration (37):
Eucgr.E01342 Eucgr.E01346 Eucgr.E03838 Eucgr.E03909 Eucgr.F02167 Eucgr.L02773 LOC104414282 LOC104415266 LOC104418352 LOC104418951 LOC104419975 LOC104423098 LOC104426948 LOC104430617 LOC104433868 LOC104436298 LOC104437845 LOC104440783 LOC104441202 LOC104441823 LOC104441826 LOC104442003 LOC104444257 LOC104444300 LOC104444301
LOC104444303 LOC104444304 LOC104444305 LOC104444843 LOC104445570 LOC104445792 LOC104446263 LOC104447514 LOC104448640 LOC104449492 LOC104449883 LOC104450457

Photosynthesis > CAM/C4 photosynthesis (9):
Eucgr.E01599 Eucgr.H03047 LOC104414506 LOC104414507 LOC104432530 LOC104433317 LOC104441293 LOC104446356 LOC104448531

Photosynthesis > carbon dioxide-bicarbonate interconversion (18):
- Eucgr.A01625
- Eucgr.A01640
- LOC104419257 (carbonic anhydrase 2)
- LOC104419884 (beta carbonic anhydrase 5, chloroplastic)
- LOC104425327 (alpha carbonic anhydrase 4)
- LOC104425626 (alpha carbonic anhydrase 4)
- LOC104425633 (alpha carbonic anhydrase 1, chloroplastic)
- LOC104432893 (alpha carbonic anhydrase 7)
- LOC104433533 (carbonic anhydrase 2)
- LOC104435380 (alpha carbonic anhydrase 7)
- LOC104439080 (alpha carbonic anhydrase 7)
- LOC104439091 (alpha carbonic anhydrase 7)
- LOC104439101 (alpha carbonic anhydrase 7)
- LOC104439111 (alpha carbonic anhydrase 7)
- LOC104439122 (alpha carbonic anhydrase 7)
- LOC104439188 (alpha carbonic anhydrase 7)
- LOC104448023 (beta carbonic anhydrase 5, chloroplastic)
- LOC104456218 (alpha carbonic anhydrase 7)

Identifier: 1
Child terms with annotated genes: Photosynthesis > photophosphorylation (224); Photosynthesis > calvin cycle (50); Photosynthesis > photorespiration (37); Photosynthesis > CAM/C4 photosynthesis (9); Photosynthesis > carbon dioxide-bicarbonate interconversion (18)
